A KEGG organism pathway
Organism: Acropora millepora (Eukaryotes > Animals > other Eumetazoa > Cnidarians)
Genes are placed on KEGG's reference pathway by orthology. The organism may not use every step.

Reaction sequence 1:
Step 1: 1-Phosphatidyl-D-myo-inositol => 1-Phosphatidyl-1D-myo-inositol 4-phosphate. ATP + 1-Phosphatidyl-D-myo-inositol <=> ADP + 1-Phosphatidyl-1D-myo-inositol 4-phosphate (R03361, EC 2.7.1.67). Catalysed by phosphatidylinositol 4-kinase A: 114976871; phosphatidylinositol 4-kinase type 2: 114977593; phosphatidylinositol 4-kinase B: 114955017, 122964014.
Step 2: 1-Phosphatidyl-1D-myo-inositol 4-phosphate => 1-Phosphatidyl-D-myo-inositol 4,5-bisphosphate. ATP + 1-Phosphatidyl-1D-myo-inositol 4-phosphate <=> ADP + 1-Phosphatidyl-D-myo-inositol 4,5-bisphosphate (R03469, EC 2.7.1.68). Catalysed by 1-phosphatidylinositol-4-phosphate 5-kinase: 114975935.
Step 3: 1-Phosphatidyl-D-myo-inositol 4,5-bisphosphate => D-myo-Inositol 1,4,5-trisphosphate. 1-Phosphatidyl-D-myo-inositol 4,5-bisphosphate + H2O <=> D-myo-Inositol 1,4,5-trisphosphate + 1,2-Diacyl-sn-glycerol (R03435, EC 3.1.4.11). Catalysed by phosphatidylinositol phospholipase C, gamma-1: 114966528, 122958310; phosphatidylinositol phospholipase C, delta: 114959282; phosphatidylinositol phospholipase C, beta: 114975323, 114975324; phosphatidylinositol phospholipase C, eta: 114956021, 114969288.
Step 4: D-myo-Inositol 1,4,5-trisphosphate => 1D-myo-Inositol 1,3,4,5-tetrakisphosphate. ATP + D-myo-Inositol 1,4,5-trisphosphate <=> ADP + 1D-myo-Inositol 1,3,4,5-tetrakisphosphate (R03433, EC 2.7.1.127). Catalysed by 1D-myo-inositol-triphosphate 3-kinase: 114953502.

Reaction sequence 2:
Step 1: 1D-myo-Inositol 1,3,4,5-tetrakisphosphate => 1D-myo-Inositol 1,3,4-trisphosphate. 1D-myo-Inositol 1,3,4,5-tetrakisphosphate + H2O <=> 1D-myo-Inositol 1,3,4-trisphosphate + Orthophosphate (R03430, EC 3.1.3.56). Catalysed by inositol polyphosphate 5-phosphatase INPP5A: 114967761.
Step 2: 1D-myo-Inositol 1,3,4-trisphosphate => D-myo-Inositol 3,4-bisphosphate. 1D-myo-Inositol 1,3,4-trisphosphate + H2O <=> D-myo-Inositol 3,4-bisphosphate + Orthophosphate (R03427, EC 3.1.3.57). Catalysed by inositol polyphosphate 1-phosphatase: 114953045.
Step 3: D-myo-Inositol 3,4-bisphosphate => 1D-myo-Inositol 3-phosphate. D-myo-Inositol 3,4-bisphosphate + H2O <=> 1D-myo-Inositol 3-phosphate + Orthophosphate (R04372, EC 3.1.3.66). Catalysed by inositol polyphosphate-4-phosphatase: 114947209.
Step 4: 1D-myo-Inositol 3-phosphate => myo-Inositol. 1D-myo-Inositol 3-phosphate + H2O <=> myo-Inositol + Orthophosphate (R01187, EC 3.1.3.25). Catalysed by myo-inositol-1(or 4)-monophosphatase: 114968682.

Reaction sequence 3:
Step 1: 1D-myo-Inositol 1,3,4-trisphosphate => 1D-myo-Inositol 1,3,4,6-tetrakisphosphate. ATP + 1D-myo-Inositol 1,3,4-trisphosphate <=> ADP + 1D-myo-Inositol 1,3,4,6-tetrakisphosphate (R03429, EC 2.7.1.159). Catalysed by inositol-1,3,4-trisphosphate 5/6-kinase / inositol-tetrakisphosphate 1-kinase: 114966681.
Step 2: 1D-myo-Inositol 1,3,4,6-tetrakisphosphate => 1D-myo-Inositol 1,3,4,5,6-pentakisphosphate. ATP + 1D-myo-Inositol 1,3,4,6-tetrakisphosphate <=> ADP + 1D-myo-Inositol 1,3,4,5,6-pentakisphosphate (R03478, EC 2.7.1.140). Catalysed by inositol-polyphosphate multikinase: 114972815.
Step 3: 1D-myo-Inositol 1,3,4,5,6-pentakisphosphate => Phytic acid. Phytic acid + ADP <=> 1D-myo-Inositol 1,3,4,5,6-pentakisphosphate + ATP (R05202, EC 2.7.1.158). Catalysed by inositol-pentakisphosphate 2-kinase: 114956389.

Further reactions:
* 1-Phosphatidyl-D-myo-inositol => Inositol 1-phosphate. 1-Phosphatidyl-D-myo-inositol + H2O <=> Inositol 1-phosphate + 1,2-Diacyl-sn-glycerol (R03332, EC 3.1.4.11). Catalysed by phosphatidylinositol phospholipase C, gamma-1: 114966528, 122958310; phosphatidylinositol phospholipase C, delta: 114959282; phosphatidylinositol phospholipase C, beta: 114975323, 114975324; phosphatidylinositol phospholipase C, eta: 114956021, 114969288.
* Inositol 1-phosphate => myo-Inositol. Inositol 1-phosphate + H2O <=> myo-Inositol + Orthophosphate (R01185, EC 3.1.3.25). Catalysed by myo-inositol-1(or 4)-monophosphatase: 114968682.
* myo-Inositol <=> 2,4,6/3,5-Pentahydroxycyclohexanone. myo-Inositol + NAD+ <=> 2,4,6/3,5-Pentahydroxycyclohexanone + NADH + H+ (R01183, EC 1.1.1.18). Catalysed by myo-inositol 2-dehydrogenase / D-chiro-inositol 1-dehydrogenase: 114961079, 114961091, 122957267.
* 3-Oxopropanoate => Acetyl-CoA. 3-Oxopropanoate + CoA + NAD+ <=> Acetyl-CoA + CO2 + NADH + H+ (R00705, EC 1.2.1.18, 1.2.1.27). Catalysed by malonate-semialdehyde dehydrogenase (acetylating) / methylmalonate-semialdehyde dehydrogenase: 114975327.
* 3-Oxopropanoate => Acetyl-CoA. 3-Oxopropanoate + CoA + NADP+ <=> Acetyl-CoA + CO2 + NADPH + H+ (R00706, EC 1.2.1.18). Catalysed by malonate-semialdehyde dehydrogenase (acetylating) / methylmalonate-semialdehyde dehydrogenase: 114975327.
* Glycerone phosphate => D-Glyceraldehyde 3-phosphate. D-Glyceraldehyde 3-phosphate <=> Glycerone phosphate (R01015, EC 5.3.1.1). Catalysed by triosephosphate isomerase (TIM): 114968120.
* myo-Inositol => D-Glucuronate. myo-Inositol + Oxygen <=> D-Glucuronate + H2O (R01184, EC 1.13.99.1). Catalysed by inositol oxygenase: 114976255.
* myo-Inositol => 1-Phosphatidyl-D-myo-inositol. CDP-diacylglycerol + myo-Inositol <=> CMP + 1-Phosphatidyl-D-myo-inositol (R01802, EC 2.7.8.11). Catalysed by CDP-diacylglycerol--inositol 3-phosphatidyltransferase: 114960225, 114963291.
* 1-Phosphatidyl-D-myo-inositol => 1-Phosphatidyl-1D-myo-inositol 3-phosphate. ATP + 1-Phosphatidyl-D-myo-inositol <=> ADP + 1-Phosphatidyl-1D-myo-inositol 3-phosphate (R03362, EC 2.7.1.137, 2.7.1.154). Catalysed by phosphatidylinositol 3-kinase: 114964824; phosphatidylinositol-4-phosphate 3-kinase: 114955439.
* 1-Phosphatidyl-1D-myo-inositol 3-phosphate => 1-Phosphatidyl-D-myo-inositol. 1-Phosphatidyl-1D-myo-inositol 3-phosphate + H2O <=> 1-Phosphatidyl-D-myo-inositol + Orthophosphate (R03363, EC 3.1.3.67). Catalysed by phosphatidylinositol-3,4,5-trisphosphate 3-phosphatase and dual-specificity protein phosphatase PTEN: 114954557, 122958226.
* Phosphatidylinositol-3,4,5-trisphosphate => 1-Phosphatidyl-D-myo-inositol 4,5-bisphosphate. Phosphatidylinositol-3,4,5-trisphosphate + H2O <=> 1-Phosphatidyl-D-myo-inositol 4,5-bisphosphate + Orthophosphate (R04513, EC 3.1.3.67). Catalysed by phosphatidylinositol-3,4,5-trisphosphate 3-phosphatase and dual-specificity protein phosphatase PTEN: 114954557, 122958226.
* 1-Phosphatidyl-D-myo-inositol 4,5-bisphosphate => 1-Phosphatidyl-1D-myo-inositol 4-phosphate. 1-Phosphatidyl-D-myo-inositol 4,5-bisphosphate + H2O <=> 1-Phosphatidyl-1D-myo-inositol 4-phosphate + Orthophosphate (R04404, EC 3.1.3.36). Catalysed by inositol polyphosphate 5-phosphatase INPP5B/F: 114968243; inositol polyphosphate 5-phosphatase INPP5E: 114953028; synaptojanin: 114960440.
* 1-Phosphatidyl-1D-myo-inositol 4-phosphate => 1-Phosphatidyl-1D-myo-inositol 3,4-bisphosphate. ATP + 1-Phosphatidyl-1D-myo-inositol 4-phosphate <=> ADP + 1-Phosphatidyl-1D-myo-inositol 3,4-bisphosphate (R05795, EC 2.7.1.154). Catalysed by phosphatidylinositol-4-phosphate 3-kinase: 114955439.
* 1-Phosphatidyl-1D-myo-inositol 3,4-bisphosphate => 1-Phosphatidyl-1D-myo-inositol 3-phosphate. 1-Phosphatidyl-1D-myo-inositol 3,4-bisphosphate + H2O <=> 1-Phosphatidyl-1D-myo-inositol 3-phosphate + Orthophosphate (R07299, EC 3.1.3.66). Catalysed by inositol polyphosphate-4-phosphatase: 114947209.
* 1-Phosphatidyl-1D-myo-inositol 3-phosphate => 1-Phosphatidyl-1D-myo-inositol 3,5-bisphosphate. ATP + 1-Phosphatidyl-1D-myo-inositol 3-phosphate <=> ADP + 1-Phosphatidyl-1D-myo-inositol 3,5-bisphosphate (R05802, EC 2.7.1.150). Catalysed by 1-phosphatidylinositol-3-phosphate 5-kinase: 114975307.
* 1-Phosphatidyl-1D-myo-inositol 3,5-bisphosphate => 1-Phosphatidyl-1D-myo-inositol 5-phosphate. 1-Phosphatidyl-1D-myo-inositol 3,5-bisphosphate + H2O <=> 1-Phosphatidyl-1D-myo-inositol 5-phosphate + Orthophosphate (R10928, EC 3.1.3.95). Catalysed by myotubularin-related protein 1/2: 114947524, 114954869, 114976935; myotubularin-related protein 3/4: 114971108, 122955410; myotubularin-related protein 6/7/8: 114967838, 122954414; myotubularin-related protein 14: 114953432.
* 1-Phosphatidyl-1D-myo-inositol 5-phosphate => 1-Phosphatidyl-D-myo-inositol 4,5-bisphosphate. ATP + 1-Phosphatidyl-1D-myo-inositol 5-phosphate <=> ADP + 1-Phosphatidyl-D-myo-inositol 4,5-bisphosphate (R05803, EC 2.7.1.149). Catalysed by 1-phosphatidylinositol-5-phosphate 4-kinase: 114964909.
* 1-Phosphatidyl-D-myo-inositol 4,5-bisphosphate => Phosphatidylinositol-3,4,5-trisphosphate. ATP + 1-Phosphatidyl-D-myo-inositol 4,5-bisphosphate <=> ADP + Phosphatidylinositol-3,4,5-trisphosphate (R04545, EC 2.7.1.153). Catalysed by phosphatidylinositol-4,5-bisphosphate 3-kinase catalytic subunit alpha/beta/delta: 114970594.
* Phosphatidylinositol-3,4,5-trisphosphate => 1-Phosphatidyl-1D-myo-inositol 3,4-bisphosphate. Phosphatidylinositol-3,4,5-trisphosphate + H2O <=> 1-Phosphatidyl-1D-myo-inositol 3,4-bisphosphate + Orthophosphate (R09827, EC 3.1.3.36, 3.1.3.86). Catalysed by inositol polyphosphate 5-phosphatase INPP5B/F: 114968243; phosphatidylinositol-3,4,5-trisphosphate 5-phosphatase 2: 114953961; inositol polyphosphate 5-phosphatase INPP5E: 114953028; synaptojanin: 114960440.
* 1-Phosphatidyl-1D-myo-inositol 3,5-bisphosphate => 1-Phosphatidyl-1D-myo-inositol 3-phosphate. 1-Phosphatidyl-1D-myo-inositol 3,5-bisphosphate + H2O <=> 1-Phosphatidyl-1D-myo-inositol 3-phosphate + Orthophosphate (R12124, EC 3.1.3.-). Catalysed by phosphatidylinositol 3,5-bisphosphate 5-phosphatase: 114954662.
* 1-Phosphatidyl-1D-myo-inositol 4-phosphate => 1-Phosphatidyl-D-myo-inositol. 1-Phosphatidyl-1D-myo-inositol 4-phosphate + H2O <=> 1-Phosphatidyl-D-myo-inositol + Orthophosphate (R11680, EC 3.1.3.-). Catalysed by phosphatidylinositol 4-phosphatase: 114952559; phosphatidylinositol 4-phosphatase: 114955762.
* D-myo-Inositol 1,4,5-trisphosphate => 1D-myo-Inositol 1,4-bisphosphate. D-myo-Inositol 1,4,5-trisphosphate + H2O <=> 1D-myo-Inositol 1,4-bisphosphate + Orthophosphate (R03394, EC 3.1.3.56). Catalysed by inositol polyphosphate 5-phosphatase INPP5A: 114967761.
* 1D-myo-Inositol 1,4-bisphosphate => myo-Inositol 4-phosphate. 1D-myo-Inositol 1,4-bisphosphate + H2O <=> myo-Inositol 4-phosphate + Orthophosphate (R03393, EC 3.1.3.57). Catalysed by inositol polyphosphate 1-phosphatase: 114953045.
* myo-Inositol 4-phosphate => myo-Inositol. myo-Inositol 4-phosphate + H2O <=> myo-Inositol + Orthophosphate (R01186, EC 3.1.3.25). Catalysed by myo-inositol-1(or 4)-monophosphatase: 114968682.
* D-myo-Inositol 1,4,5-trisphosphate => 1D-myo-Inositol 1,4,5,6-tetrakisphosphate. ATP + D-myo-Inositol 1,4,5-trisphosphate <=> ADP + 1D-myo-Inositol 1,4,5,6-tetrakisphosphate (R05800, EC 2.7.1.151). Catalysed by inositol-polyphosphate multikinase: 114972815.
* 1D-myo-Inositol 1,4,5,6-tetrakisphosphate => 1D-myo-Inositol 1,3,4,5,6-pentakisphosphate. ATP + 1D-myo-Inositol 1,4,5,6-tetrakisphosphate <=> ADP + 1D-myo-Inositol 1,3,4,5,6-pentakisphosphate (R05801, EC 2.7.1.151). Catalysed by inositol-polyphosphate multikinase: 114972815.
* 1D-myo-Inositol 1,3,4,5-tetrakisphosphate => D-myo-Inositol 1,4,5-trisphosphate. 1D-myo-Inositol 1,3,4,5-tetrakisphosphate + H2O <=> D-myo-Inositol 1,4,5-trisphosphate + Orthophosphate (R03434, EC 3.1.3.62). Catalysed by multiple inositol-polyphosphate phosphatase / 2,3-bisphosphoglycerate 3-phosphatase: 114954844, 114956440, 114958553.
* 1D-myo-Inositol 1,3,4-trisphosphate => 1D-myo-Inositol 1,3,4,5-tetrakisphosphate. ATP + 1D-myo-Inositol 1,3,4-trisphosphate <=> ADP + 1D-myo-Inositol 1,3,4,5-tetrakisphosphate (R03428, EC 2.7.1.159). Catalysed by inositol-1,3,4-trisphosphate 5/6-kinase / inositol-tetrakisphosphate 1-kinase: 114966681.
* Phytic acid => 1-Diphosinositol pentakisphosphate. ATP + Phytic acid <=> ADP + 1-Diphosinositol pentakisphosphate (R05799, EC 2.7.4.24). Catalysed by inositol-hexakisphosphate/diphosphoinositol-pentakisphosphate 1-kinase: 114971295.
* 1-Diphosinositol pentakisphosphate => 1D-myo-Inositol 1,5-bis(diphosphate) 2,3,4,6-tetrakisphosphate. ATP + 1-Diphosinositol pentakisphosphate <=> ADP + 1D-myo-Inositol 1,5-bis(diphosphate) 2,3,4,6-tetrakisphosphate (R10548, EC 2.7.4.21). Catalysed by inositol-hexakisphosphate 5-kinase: 114956540.
* Phytic acid => 5-PP-InsP5. ATP + Phytic acid <=> ADP + 5-PP-InsP5 (R09087, EC 2.7.4.21). Catalysed by inositol-hexakisphosphate 5-kinase: 114956540.
* 5-PP-InsP5 => 1D-myo-Inositol 1,5-bis(diphosphate) 2,3,4,6-tetrakisphosphate. ATP + 5-PP-InsP5 <=> ADP + 1D-myo-Inositol 1,5-bis(diphosphate) 2,3,4,6-tetrakisphosphate (R08964, EC 2.7.4.24). Catalysed by inositol-hexakisphosphate/diphosphoinositol-pentakisphosphate 1-kinase: 114971295.
* 1D-myo-Inositol 3,4,5,6-tetrakisphosphate <=> 1D-myo-Inositol 1,3,4,5,6-pentakisphosphate. ATP + 1D-myo-Inositol 3,4,5,6-tetrakisphosphate <=> ADP + 1D-myo-Inositol 1,3,4,5,6-pentakisphosphate (R03479, EC 2.7.1.134). Catalysed by inositol-1,3,4-trisphosphate 5/6-kinase / inositol-tetrakisphosphate 1-kinase: 114966681.
* D-Glucose 6-phosphate <=> 1D-myo-Inositol 3-phosphate (R07324, EC 5.5.1.4). Catalysed by myo-inositol-1-phosphate synthase: 114956779.
* 1D-chiro-Inositol <=> 1-Keto-D-chiro-inositol. 1D-chiro-Inositol + NAD+ <=> 1-Keto-D-chiro-inositol + NADH + H+ (R09951, EC 1.1.1.369). Catalysed by myo-inositol 2-dehydrogenase / D-chiro-inositol 1-dehydrogenase: 114961079, 114961091, 122957267.

The pathway described above: Inositol phosphate metabolism - Acropora millepora
KEGG pathway amil00562
Class: Metabolism > Carbohydrate metabolism

Modules complete in this genome:
* Inositol phosphate metabolism, PI=> PIP2 => Ins(1,4,5)P3 => Ins(1,3,4,5)P4 (M00130)
* Inositol phosphate metabolism, Ins(1,3,4,5)P4 => Ins(1,3,4)P3 => myo-inositol (M00131)
* Inositol phosphate metabolism, Ins(1,3,4)P3 => phytate (M00132)
